Organism: Anthoceros agrestis
Source: MapMan bin assignment (PLAZA 5.0)

Genes assigned to this bin (1):
- AagrBONN_evm.TU.Sc2ySwM_117.3657

MapMan bin: Photosynthesis > photophosphorylation > ATP synthase complex > assembly > assembly factor (BFA1)
Identifier: 1.1.9.3.2
Parent bin: Photosynthesis > photophosphorylation > ATP synthase complex > assembly
